Organism: Sphingomonas prati. Proteins placed by automatic annotation (unreviewed entries).

Sub-pathway: pyridoxal 5'-phosphate from pyridoxine 5'-phosphate
Step 1 of 1: pyridoxal 5'-phosphate synthase (EC 1.4.3.5). Genes: pdxH (FHS99_002262, A0A7W9F1Z0)
  pyridoxine 5'-phosphate + O2 = pyridoxal 5'-phosphate + H2O2 [RHEA:15149]
  pyridoxamine 5'-phosphate + O2 + H2O = pyridoxal 5'-phosphate + H2O2 + NH4(+) [RHEA:15817]

Pathway: pyridoxal 5'-phosphate salvage (cofactor metabolism) in Sphingomonas prati.
